Organism: Sisymbrium irio
Source: PlantRegMap
Method: promoter motif matches that lie in conserved elements or pass the FunTFBS conservation filter

Targets with a functional binding site (FunTFBS) (239):
676708858, 676709084, 676709818, 676710060, 676710088, 676710812, 676711278, 676711960, 676712598, 676713206, 676714818, 676715244, 676717804, 676717826, 676718220, 676718610, 676718962, 676719524, 676719526, 676721088, 676721280, 676721282, 676721322, 676721408, 676721566,
676721782, 676722088, 676722900, 676723066, 676723374, 676723456, 676723768, 676723916, 676724658, 676724758, 676725058, 676725356, 676725614, 676725678, 676725812, 676725836, 676725944, 676725958, 676725980, 676725992, 676726056, 676726332, 676726614, 676726688, 676726940,
676726942, 676727272, 676727554, 676727606, 676728260, 676728282, 676728294, 676728398, 676728400, 676728404, 676728466, 676728538, 676729274, 676729366, 676729464, 676729704, 676729796, 676730454, 676731736, 676731756, 676732488, 676732860, 676733050, 676733570, 676734356,
676734568, 676734718, 676734734, 676734858, 676734890, 676734994, 676735318, 676735908, 676736816, 676736888, 676737298, 676737374, 676737658, 676737678, 676738040, 676738044, 676738682, 676738684, 676739170, 676739172, 676739528, 676739644, 676739646, 676740308, 676742104,
676742204, 676742240, 676742322, 676742400, 676743006, 676743590, 676743834, 676743890, 676744268, 676744690, 676744842, 676745012, 676746178, 676746534, 676746568, 676746570, 676746660, 676747004, 676747020, 676748378, 676748380, 676748564, 676749110, 676749250, 676749252,
676749264, 676749314, 676749394, 676749572, 676749576, 676750068, 676750340, 676751088, 676751094, 676751118, 676751330, 676751332, 676752040, 676752072, 676752094, 676752174, 676752212, 676752312, 676752446, 676753142, 676753274, 676753358, 676753386, 676753440, 676753442,
676753528, 676753586, 676753696, 676753718, 676754090, 676754820, 676755814, 676756358, 676756866, 676757012, 676757040, 676757550, 676758136, 676759716, 676759960, 676760616, 676760816, 676761502, 676763024, 676763418, 676763420, 676764914, 676764934, 676764994, 676764996,
676765220, 676765222, 676765774, 676765868, 676766336, 676769160, 676769338, 676770688, 676772166, 676772208, 676772308, 676773962, 676774076, 676776066, 676776094, 676777002, 676777254, 676777676, 676778716, 676779014, 676779192, 676779284, 676779326, 676779328, 676779344,
676779368, 676780794, 676780866, 676780928, 676781366, 676781690, 676782046, 676782052, 676782336, 676782668, 676783436, 676783974, 676784132, 676784150, 676784414, 676784652, 676784654, 676785554, 676785646, 676785648, 676785942, 676786270, 676786738, 676786740, 676788142,
676789000, 676789100, 676789170, 676789258, 676789354, 676789736, 676789738, 676790716, 676791034, 676791036, 676791100, 676793338, 676794198, 676794532

Targets with a motif in a conserved element (412):
676708340 676708700 676709526 676709632 676709634 676709796 676709826 676709886 676709952 676710864 676710888 676711004 676713038 676713042 676713182 676713318 676713568 676713892 676714204 676714700 676715040 676715416 676715418 676715548 676716526
676716674 676717114 676717436 676717756 676717824 676717838 676718000 676718224 676718254 676718272 676718934 676718938 676719390 676719434 676719512 676720588 676720590 676720670 676720680 676720750 676720756 676721118 676721130 676721158 676721172
676721228 676721234 676721290 676721316 676721534 676721676 676722028 676722890 676723036 676723310 676723384 676723734 676724180 676724192 676724230 676724440 676724630 676725056 676725078 676725190 676725372 676725376 676725464 676725508 676725840
676725984 676725994 676726050 676726496 676726506 676726524 676726526 676726718 676726788 676726882 676726910 676727220 676727542 676727640 676727644 676727886 676727934 676729132 676729538 676729606 676729626 676729654 676729840 676730022 676730076
676730090 676730658 676730686 676730690 676730706 676730946 676730956 676730982 676731132 676731134 676731136 676731178 676731798 676732102 676732104 676732460 676732482 676732622 676733302 676733576 676733582 676734502 676734536 676734672 676734870
676734974 676734990 676735174 676735422 676735424 676735562 676735574 676735588 676735846 676736104 676736126 676736730 676737106 676737144 676737212 676737226 676737474 676737600 676737670 676737676 676737942 676738000 676738280 676739418 676739586
676739590 676739742 676740352 676740438 676740600 676740634 676740648 676740676 676741686 676741708 676742220 676742882 676742886 676742928 676743160 676743188 676743532 676743644 676743820 676744006 676744066 676744438 676744612 676745190 676745396
676745400 676745412 676745436 676745674 676745834 676745912 676746080 676746130 676746170 676746668 676746690 676746728 676746730 676747060 676747062 676747166 676747200 676747212 676747562 676747660 676747668 676747672 676748094 676748240 676748266
676748270 676748312 676748314 676749088 676749108 676749132 676749186 676749244 676749366 676749428 676749902 676750578 676751090 676751112 676751256 676751318 676751326 676751464 676751582 676751652 676751660 676751790 676751886 676752084 676752154
676752228 676752238 676752266 676752318 676752554 676752556 676752558 676752674 676752688 676752832 676752874 676752922 676753082 676753230 676753242 676753436 676753642 676753682 676753758 676753844 676754162 676754168 676754184 676754234 676754238
676754324 676754326 676754474 676754494 676754562 676754884 676755242 676755250 676755282 676755334 676755380 676755866 676755912 676756076 676756212 676756410 676756574 676756756 676756950 676757420 676758140 676758540 676758726 676759176 676759250
676759408 676759798 676759842 676759844 676759860 676759908 676760280 676760530 676760602 676760892 676761108 676761272 676761294 676761460 676761476 676762004 676762076 676762178 676762196 676762810 676762876 676763222 676764884 676765102 676765106
676765108 676765110 676765112 676765168 676765564 676765756 676766080 676766390 676767170 676767176 676767264 676767484 676768182 676769038 676769340 676769366 676769610 676770584 676770600 676770604 676770650 676771058 676771526 676771530 676772800
676772816 676773208 676773784 676773860 676774392 676774534 676774598 676774600 676775134 676775994 676776114 676776412 676776616 676776642 676776922 676777130 676777764 676777808 676777826 676778752 676779082 676779288 676779300 676779618 676780690
676780692 676780694 676780800 676780988 676781010 676781024 676781232 676781332 676781396 676781428 676781470 676781940 676782058 676782066 676782124 676782244 676782328 676782624 676783160 676783712 676783820 676784010 676784108 676784482 676784738
676785062 676785250 676786088 676786174 676787888 676788198 676788728 676788854 676788876 676788882 676788960 676789042 676789252 676789270 676789272 676789340 676789342 676789350 676789544 676789580 676789790 676789930 676789968 676790008 676790680
676791004 676791020 676791472 676791494 676791506 676791612 676791730 676792050 676792366 676792456 676793390 676794968

Regulon: 676782592 targets
